MapMan bin: Protein biosynthesis > translation initiation > mRNA loading > mRNA unwinding factor (eIF4B)
Species: Chenopodium quinoa
Database: MapMan bin assignment (MapMan store resource 546)
Identifier: 17.3.2.2
Parent bin: Protein biosynthesis > translation initiation > mRNA loading

Genes assigned to this bin (2):
- aur62005498-ra
- aur62024243-ra
